Organism: Selaginella moellendorffii
Source: MapMan bin assignment (PLAZA 5.0)

Catalytic subunit (2):
SMO118G0217, SMO298G0030

Regulatory subunit (1):
SMO169G0200

MapMan bin: Amino acid metabolism > biosynthesis > pyruvate family > pyruvate-derived amino acids > acetolactate synthase complex
Identifier: 4.1.3.2.1
Parent bin: Amino acid metabolism > biosynthesis > pyruvate family > pyruvate-derived amino acids
Child terms with annotated genes: Amino acid metabolism > biosynthesis > pyruvate family > pyruvate-derived amino acids > acetolactate synthase complex > catalytic subunit (2); Amino acid metabolism > biosynthesis > pyruvate family > pyruvate-derived amino acids > acetolactate synthase complex > regulatory subunit (1)
